# ASB8
Organism: Homo sapiens
Evidence: text mining, prediction, high-throughput screens or automatic expansion of pathway diagrams; not curated as such by hand
Identifier: Q9H765
Protein name: Ankyrin repeat and SOCS box protein 8

Text-mined or predicted regulation:
Transcription factors without a cited paper, each regulates transcription of ASB8: CTCF, E2F1, FOXA1, FOXP1, HNF4A, SOX2, SPI1, STAT1, TAL1 [PAZAR, DoRothEA confidence D]; ETS1 [HOCOMOCO, PAZAR, DoRothEA confidence C]; NR2C2 [HOCOMOCO, ReMap, DoRothEA confidence C]